Organism: Rattus norvegicus (translated from human by orthology)
Evidence: text mining, prediction, high-throughput screens or automatic expansion of pathway diagrams; not curated as such by hand

Text-mined or predicted regulation:
- Aldh1l1 acts on [this gene product] [REACH; PMID 25077544]
- Krt1 acts on [this gene product] [Sparser; PMID 19737514]
- A6IUK8 induces transcription of [this gene product] [GEREDB; PMID 16741250]
- Transcription factors without a cited paper, each regulates transcription of [this gene product]: A0A8I5ZMQ8, Egr1, Fos, Hnf4a, Mitf, Tfap2c, Zfp263 [PAZAR, DoRothEA confidence D]; Batf [ENCODE-proximal]; Spi1 [ARACNe-GTEx, PAZAR, DoRothEA confidence D]

Target: Bid
Identifier: A0A8I5ZKS3